Pathway: Glycolysis / Gluconeogenesis - Cebidichthys violaceus (monkeyface prickleback)
KEGG pathway cve00010
Organism: Cebidichthys violaceus (monkeyface prickleback) (Eukaryotes > Animals > Fishes > other Teleostei)
The steps and any description are KEGG's general ones. This genome's genes are matched to them by orthology.
Class: Metabolism > Carbohydrate metabolism

## Glycolysis (Embden-Meyerhof pathway), glucose => pyruvate (module M00001, complete in this genome)
1) alpha-D-Glucose => alpha-D-Glucose 6-phosphate. ATP + alpha-D-Glucose <=> ADP + alpha-D-Glucose 6-phosphate (R01786, EC 2.7.1.1). Catalysed by hexokinase: gck (137876862), hk2 (137879798), 137885301, 137887345, hk1 (137887347). Alternatively: alpha-D-Glucose + ADP <=> alpha-D-Glucose 6-phosphate + AMP (R09085, EC 2.7.1.147). Catalysed by ADP-dependent glucokinase: adpgk (137886341), adpgk2 (137887688).
2) alpha-D-Glucose 6-phosphate <=> D-Fructose 6-phosphate (R13199, EC 5.3.1.9). Catalysed by glucose-6-phosphate isomerase: 137880949, gpib (137887699).
3) D-Fructose 6-phosphate => D-Fructose 1,6-bisphosphate. ATP + D-Fructose 6-phosphate <=> ADP + D-Fructose 1,6-bisphosphate (R00756, EC 2.7.1.11). Catalysed by 6-phosphofructokinase 1: pfkla (137866980), pfkpa (137871723), pfkmb (137879396), pfkpb (137884428).
4) D-Fructose 1,6-bisphosphate <=> Glycerone phosphate + D-Glyceraldehyde 3-phosphate (R01068, EC 4.1.2.13). Catalysed by fructose-bisphosphate aldolase, class I: aldob (137875452), aldoca (137876081), aldocb (137876368), 137882459.
5) Glycerone phosphate <=> D-Glyceraldehyde 3-phosphate. D-Glyceraldehyde 3-phosphate <=> Glycerone phosphate (R01015, EC 5.3.1.1). Catalysed by triosephosphate isomerase (TIM): 137872926, tpi1b (137891206).
6) D-Glyceraldehyde 3-phosphate <=> 3-Phospho-D-glyceroyl phosphate. D-Glyceraldehyde 3-phosphate + Orthophosphate + NAD+ <=> 3-Phospho-D-glyceroyl phosphate + NADH + H+ (R01061, EC 1.2.1.12). Catalysed by glyceraldehyde 3-phosphate dehydrogenase (phosphorylating): 137872932, gapdh (137890838); glyceraldehyde-3-phosphate dehydrogenase (phosphorylating), spermatogenic: gapdhs (137891536).
7) 3-Phospho-D-glyceroyl phosphate <=> 3-Phospho-D-glycerate. ATP + 3-Phospho-D-glycerate <=> ADP + 3-Phospho-D-glyceroyl phosphate (R01512, EC 2.7.2.3). Catalysed by phosphoglycerate kinase: pgk1 (137876213).
8) 3-Phospho-D-glycerate <=> 2-Phospho-D-glycerate. 2-Phospho-D-glycerate <=> 3-Phospho-D-glycerate (R01518, EC 5.4.2.11). Catalysed by 2,3-bisphosphoglycerate-dependent phosphoglycerate mutase: pgam2 (137868889), 137880790, 137886529; bisphosphoglycerate/phosphoglycerate mutase: bpgm (137881821).
9) 2-Phospho-D-glycerate <=> Phosphoenolpyruvate. 2-Phospho-D-glycerate <=> Phosphoenolpyruvate + H2O (R00658, EC 4.2.1.11). Catalysed by enolase 1/2/3: 137872927, eno1b (137873742), eno3 (137874384), eno1a (137889010), 137891411; enolase 4: eno4 (137885803).
10) Phosphoenolpyruvate => Pyruvate. ATP + Pyruvate <=> ADP + Phosphoenolpyruvate (R00200, EC 2.7.1.40). Catalysed by pyruvate kinase: pkmb (137881577), pkma (137887769), pklr (137891514).

## Gluconeogenesis, oxaloacetate => fructose-6P (module M00003, complete in this genome)
1) Oxaloacetate => Phosphoenolpyruvate. GTP + Oxaloacetate <=> GDP + Phosphoenolpyruvate + CO2 (R00431, EC 4.1.1.32). Catalysed by phosphoenolpyruvate carboxykinase (GTP): pck1 (137867986), pck2 (137871746). Alternatively: ITP + Oxaloacetate <=> IDP + Phosphoenolpyruvate + CO2 (R00726, EC 4.1.1.32). Catalysed by phosphoenolpyruvate carboxykinase (GTP): pck1, pck2.
2) Phosphoenolpyruvate <=> 2-Phospho-D-glycerate. Reaction R00658 (137872927, eno1b, eno3, eno1a, 137891411, eno4), as in step 9 of module M00001.
3) 2-Phospho-D-glycerate <=> 3-Phospho-D-glycerate. Reaction R01518 (pgam2, 137880790, 137886529, bpgm), as in step 8 of module M00001.
4) 3-Phospho-D-glycerate <=> 3-Phospho-D-glyceroyl phosphate. Reaction R01512 (pgk1), as in step 7 of module M00001.
5) 3-Phospho-D-glyceroyl phosphate <=> D-Glyceraldehyde 3-phosphate. Reaction R01061 (137872932, gapdh, gapdhs), as in step 6 of module M00001.
6) D-Glyceraldehyde 3-phosphate <=> Glycerone phosphate. Reaction R01015 (137872926, tpi1b), as in step 5 of module M00001.
7) Glycerone phosphate + D-Glyceraldehyde 3-phosphate <=> D-Fructose 1,6-bisphosphate. Reaction R01068 (aldob, aldoca, aldocb, 137882459), as in step 4 of module M00001.
8) D-Fructose 1,6-bisphosphate => D-Fructose 6-phosphate. D-Fructose 1,6-bisphosphate + H2O <=> D-Fructose 6-phosphate + Orthophosphate (R00762, EC 3.1.3.11). Catalysed by fructose-1,6-bisphosphatase I: 137869283, fbp2 (137879876), 137879976.

## Pyruvate oxidation, pyruvate => acetyl-CoA (module M00307, complete in this genome)
1) Pyruvate + Thiamin diphosphate => 2-(alpha-Hydroxyethyl)thiamine diphosphate. Pyruvate + Thiamin diphosphate <=> 2-(alpha-Hydroxyethyl)thiamine diphosphate + CO2 (R00014, EC 1.2.4.1). Catalysed by pyruvate dehydrogenase E1 component subunit alpha: pdha1b (137872062), pdha1a (137876323); pyruvate dehydrogenase E1 component subunit beta: pdhb (137880712).
2) 2-(alpha-Hydroxyethyl)thiamine diphosphate + Enzyme N6-(lipoyl)lysine <=> [Dihydrolipoyllysine-residue acetyltransferase] S-acetyldihydrolipoyllysine + Thiamin diphosphate (R03270, EC 1.2.4.1). Catalysed by pyruvate dehydrogenase E1 component subunit alpha: pdha1b, pdha1a; pyruvate dehydrogenase E1 component subunit beta: pdhb.
3) [Dihydrolipoyllysine-residue acetyltransferase] S-acetyldihydrolipoyllysine <=> Acetyl-CoA + Enzyme N6-(dihydrolipoyl)lysine. Acetyl-CoA + Enzyme N6-(dihydrolipoyl)lysine <=> CoA + [Dihydrolipoyllysine-residue acetyltransferase] S-acetyldihydrolipoyllysine (R02569, EC 2.3.1.12). Catalysed by pyruvate dehydrogenase E2 component (dihydrolipoyllysine-residue acetyltransferase): dlat (137876351).
Alternative to steps 1-3: Pyruvate => Acetyl-CoA. Pyruvate + CoA + NAD+ <=> Acetyl-CoA + CO2 + NADH + H+ (R00209, EC 1.2.1.104). Catalysed by pyruvate dehydrogenase E1 component subunit alpha: pdha1b, pdha1a; pyruvate dehydrogenase E1 component subunit beta: pdhb; dihydrolipoyl dehydrogenase: dldh (137881390); pyruvate dehydrogenase E2 component (dihydrolipoyllysine-residue acetyltransferase): dlat.
4) Enzyme N6-(dihydrolipoyl)lysine <=> Enzyme N6-(lipoyl)lysine. Enzyme N6-(dihydrolipoyl)lysine + NAD+ <=> Enzyme N6-(lipoyl)lysine + NADH + H+ (R07618, EC 1.8.1.4). Catalysed by dihydrolipoyl dehydrogenase: dldh.

## Further reactions
alpha-D-Glucose <=> beta-D-Glucose (R01602, EC 5.1.3.3). Catalysed by aldose 1-epimerase: galm (137885499).
beta-D-Glucose => beta-D-Glucose 6-phosphate. ATP + beta-D-Glucose <=> ADP + beta-D-Glucose 6-phosphate (R01600, EC 2.7.1.1). Catalysed by hexokinase: gck, hk2, 137885301, 137887345, hk1.
beta-D-Glucose <=> beta-D-Glucose 6-phosphate. beta-D-Glucose + ADP <=> beta-D-Glucose 6-phosphate + AMP (R09086, EC 2.7.1.147). Catalysed by ADP-dependent glucokinase: adpgk, adpgk2.
alpha-D-Glucose 6-phosphate <=> beta-D-Glucose 6-phosphate (R02739, EC 5.3.1.9). Catalysed by glucose-6-phosphate isomerase: 137880949, gpib.
alpha-D-Glucose 6-phosphate <=> beta-D-Fructose 6-phosphate (R02740, EC 5.3.1.9). Catalysed by glucose-6-phosphate isomerase: 137880949, gpib.
3-Phospho-D-glyceroyl phosphate <=> 2,3-Bisphospho-D-glycerate (R01662, EC 5.4.2.4). Catalysed by bisphosphoglycerate/phosphoglycerate mutase: bpgm.
2,3-Bisphospho-D-glycerate <=> 3-Phospho-D-glycerate. 2,3-Bisphospho-D-glycerate + Protein histidine <=> 3-Phospho-D-glycerate + Protein N(tau)-phospho-L-histidine (R01516, EC 5.4.2.11). Catalysed by bisphosphoglycerate/phosphoglycerate mutase: bpgm.
2,3-Bisphospho-D-glycerate => 2-Phospho-D-glycerate. 2,3-Bisphospho-D-glycerate + H2O <=> 2-Phospho-D-glycerate + Orthophosphate (R09532, EC 3.1.3.80). Catalysed by multiple inositol-polyphosphate phosphatase / 2,3-bisphosphoglycerate 3-phosphatase: 137880092, 137880101, minpp1b (137886741).
Acetate => Acetyl-CoA. ATP + Acetate + CoA <=> AMP + Diphosphate + Acetyl-CoA (R00235, EC 6.2.1.1). Catalysed by acetyl-CoA synthetase: acss2l (137866095), 137882271, acss2 (137889193), acss1 (137890288).
Acetaldehyde <=> Acetate. Acetaldehyde + NAD+ + H2O <=> Acetate + NADH + H+ (R00710, EC 1.2.1.3). Catalysed by aldehyde dehydrogenase (NAD+): aldh3a2b (137876501), 137876653, 137876670, 137890466, aldh16a1 (137892113); aldehyde dehydrogenase family 9 member A1: aldh9a1b (137866026), aldh9a1a.1 (137870548); aldehyde dehydrogenase family 7 member A1: aldh7a1 (137870298).
Acetaldehyde <=> Acetate. Acetaldehyde + NADP+ + H2O <=> Acetate + NADPH + H+ (R00711, EC 1.2.1.5). Catalysed by aldehyde dehydrogenase (NAD(P)+): aldh3b4 (137867360), aldh3b1 (137888173), 137888509, 137890749.
(S)-Lactate <=> Pyruvate. (S)-Lactate + NAD+ <=> Pyruvate + NADH + H+ (R00703, EC 1.1.1.27). Catalysed by L-lactate dehydrogenase: ldhba (137877335), ldhbb (137881074), ldha (137881483).
Ethanol <=> Acetaldehyde. Ethanol + NADP+ <=> Acetaldehyde + NADPH + H+ (R00746, EC 1.1.1.2). Catalysed by alcohol dehydrogenase (NADP+): akr1a1a (137866752), akr1a1b (137870559).
Ethanol <=> Acetaldehyde. Ethanol + NAD+ <=> Acetaldehyde + NADH + H+ (R00754, EC 1.1.1.1). Catalysed by S-(hydroxymethyl)glutathione dehydrogenase / alcohol dehydrogenase: 137875719, 137875720, 137877620, 137877621, 137877625, 137877626, 137877664, 137877733, 137877810, 137877825, 137877838.
D-Glucose 1-phosphate <=> alpha-D-Glucose 6-phosphate (R00959, EC 5.4.2.2). Catalysed by phosphoglucomutase: pgm1 (137870407), 137892723; phosphoglucomutase / phosphopentomutase: pgm2 (137868595).

## Modules complete in this genome
Glycolysis, core module involving three-carbon compounds (M00002)
Gluconeogenesis, oxaloacetate => fructose-6P (M00003)
Glycolysis (Embden-Meyerhof pathway), glucose => pyruvate (M00001)
Pyruvate oxidation, pyruvate => acetyl-CoA (M00307)
